MapMan bin: Protein modification > protein folding > protein folding catalyst (Cyclophilin)
Species: Zoysia japonica ssp. nagirizaki
Database: MapMan bin assignment (PLAZA 5.0)
Identifier: 18.13.1
Parent bin: Protein modification > protein folding

Genes assigned to this bin (18):
Zjn_sc00084.1.g00080.1.sm.mk, Zjn_sc00068.1.g02650.1.sm.mkhc, Zjn_sc00008.1.g10860.1.sm.mk, Zjn_sc00134.1.g00440.1.sm.mkhc, Zjn_sc00068.1.g02640.1.sm.mk, Zjn_sc00076.1.g00540.1.am.mk, Zjn_sc00015.1.g07970.1.sm.mkhc, Zjn_sc00026.1.g02000.1.am.mkhc, Zjn_sc00079.1.g00480.1.sm.mk, Zjn_sc00008.1.g01080.1.sm.mkhc, Zjn_sc00002.1.g11290.1.am.mkhc, Zjn_sc00013.1.g08080.1.sm.mkhc, Zjn_sc00155.1.g00840.1.am.mk, Zjn_sc00045.1.g01100.1.am.mkhc, Zjn_sc00036.1.g03720.1.sm.mkhc, Zjn_sc00141.1.g00120.1.sm.mkhc, Zjn_sc00115.1.g00160.1.sm.mkhc, Zjn_sc00004.1.g00250.1.sm.mkhc
